Butanoate metabolism in Haemonchus contortus
Subsystem of Haecon_GEMv03_fromWorm (haecon-GEM), a genome-scale metabolic model of Haemonchus contortus. It holds 6 reactions and 9 genes.

1. 2-Hydroxyglutarate:(acceptor) 2-oxidoreductase, EC 1.1.99.2
   AKG + FADH2 → 2-hydroxyglutarate + FAD  (cytosol)
   Genes: V3C99_013887

2. MAR00719, EC 1.1.1.95
   AKG + H+ + NADH → 2-hydroxyglutarate + NAD+  (cytosol)
   Genes: V3C99_011439

3. butanoyl-CoA:electron-transfer flavoprotein 2,3-oxidoreductase, EC 1.3.99.3
   butyryl-CoA + FAD → crotonyl-CoA + FADH2  (mitochondria)
   Genes: V3C99_007870 or V3C99_011767 or V3C99_014903 or V3C99_014905
   Evidence: PMID 13295225, 3597357

4. (3R)-3-hydroxybutanoyl-CoA hydro-lyase, EC 4.2.1.55
   (R)-3-hydroxybutanoyl-CoA ⇌ crotonyl-CoA + H2O  (mitochondria)
   Genes: V3C99_008624

5. acetyl-CoA:acetoacetyl-CoA C-acetyltransferase (thioester-hydrolysing, carboxymethyl-forming), EC 2.3.3.10
   acetoacetyl-CoA + acetyl-CoA + H2O → CoA + H+ + HMG-CoA  (peroxisome)
   Genes: V3C99_015195
   Evidence: PMID 11087424, 11108725, 1358203, 7893153

6. 2-hydroxybutyrate:NAD+ oxidoreductase, EC 1.1.1.27
   2-hydroxybutyrate + NAD+ ⇌ 2-oxobutyrate + H+ + NADH  (cytosol)
   Genes: V3C99_013570